Ribosome biogenesis in eukaryotes - Methanothrix thermoacetophila
KEGG pathway mtp03008
Organism: Methanothrix thermoacetophila (Prokaryotes > Archaea > Methanobacteriota > Methanothrix)
Genes are placed on KEGG's reference pathway by orthology. The organism may not use every step.
Class: Genetic Information Processing > Translation

Genes:
* Mthe_0831: rRNA biogenesis protein Nop56/Nop58 [K14564]
* Mthe_0415: Nucleolar RNA-binding protein Nop10p [K11130]
* Mthe_0188: Suppressor Mra1 [K14568; EC 2.1.1.260]
* Mthe_1720: ribonuclease P protein subunit Rpp29 [K03538; EC 3.1.26.5]
* Mthe_1366: ribonuclease P protein subunit Rpp14 [K03537; EC 3.1.26.5]
* Mthe_1367: ribonuclease P protein subunit Rpp30 [K03539; EC 3.1.26.5]
* Mthe_0267: Nucleolar GTP-binding 1 [K06943]
* Mthe_0723: NMD3 [K07562]
* Mthe_1567: translation initiation factor 6 (aeIF-6) [K03264]
* Mthe_1364: Shwachman-Bodian-Diamond syndrome protein [K14574]
* Mthe_0311: conserved hypothetical protein [K18532; EC 2.7.4.3]
* Mthe_0170: protein of unknown function RIO1 [K07178; EC 2.7.11.1]
* Mthe_0548: serine/threonine protein kinase [K07179; EC 2.7.11.1]
